Organism: Helicobacter felis ATCC 49179. Proteins placed by automatic annotation (unreviewed entries).

Other members. Genes: pfs (Hfelis_05270, E7A9Y3)

Pathway: L-methionine biosynthesis via salvage pathway (amino-acid biosynthesis) in Helicobacter felis ATCC 49179.
